# Tetrahydromonapterin Biosynthesis (SMP0470500)

Organism: Bacteroides nordii CL02T12C05
Category: Metabolite Pathway / Metabolic
Propagated by homology from SMP0002057

## Genes in the diagram
folE, HMPREF1068_03560, HMPREF1068_03444

## Compounds and other labels in the diagram
7,8-dihydroneopterin 3'-triphosphate; Dihydromethysticin; Dihydromonapterin-triphosphate; Formic acid; Guanosine triphosphate; Hydrogen Ion; NADP; NADPH; Phosphate; Tetrahydromonapterin; Water

## Description
This pathway demonstrates the biosynthesis of tetrahydromonapterin in E.coli. However, it is still unclear about biological role of tetrahydromonapterin. GTP cyclohydrolase 1 generates formic acid and 7,8-dihydroneopterin 3'-triphosphate with cofactor GTP and water. 7,8-dihydroneopterin 3'-triphosphate is converted to dihydromonapterin-triphosphate by d-erythro-7,8-dihydroneopterin triphosphate epimerase (folX). Later, dihydromonapterin-triphosphate is hydroxylated to dihydromethysticin, and eventually form tetrahydromonapterin via dihydromonapterin reductase (folM) with cofactor NADPH.